Starch and sucrose metabolism in Varibaculum timonense Marseille P3369
Subsystem of EMBL GEMs Varibaculum timonense Marseille P3369, a genome-scale metabolic model of Varibaculum timonense Marseille P3369. It holds 4 reactions and 3 genes.
The model file names no subsystems; reactions are grouped by the subsystem or pathway that their identifiers have in BiGG, VMH, KEGG or MetaCyc, so a group may be only a fragment of its pathway.

- ATP + H2O + Cellobiose -> ADP + D-Glucose 6-phosphate + D-Glucose + H+ in the cytosol. Beta-glucoside kinase, encoded by WP_080913313.1.
- H2O + Alpha,alpha'-Trehalose 6-phosphate -> D-Fructose + D-Glucose 6-phosphate in the cytosol. Beta-fructofuranosidase, encoded by WP_080913364.1.
- H2O + Maltose 6'-phosphate -> D-Glucose 6-phosphate + D-Glucose in the cytosol. Maltose 6  phosphate glucosidase (EC 3.2.1.122), encoded by WP_080913364.1.
- H2O + Maltose -> 2 D-Glucose in the cytosol. Alpha glucosidase (EC 3.2.1.20), encoded by WP_080912102.1.

Genes: WP_080913313.1, WP_080913364.1, WP_080912102.1